Transport in Treponema pectinovorum
Subsystem of 164.5 (emmamglass/ProbioticsAndWomensHealth), a genome-scale metabolic model of Treponema pectinovorum. It holds 41 reactions.
The model file names no subsystems; reactions are grouped by the subsystem or pathway that their identifiers have in BiGG, VMH, KEGG or MetaCyc, so a group may be only a fragment of its pathway.

- Thiamin [extracellular] + H2O [extracellular] + ATP [cytosol] → ADP [cytosol] + Phosphate [cytosol] + H+ [cytosol] + Thiamin [cytosol]. Thiamine Transport Via Abc System (EC 7.6.2.p), no gene assigned.
- 2 L-Methionine [extracellular] + 2 H+ [extracellular] ⇌ 2 L-Methionine [cytosol] + 2 H+ [cytosol]. Cotransport of L-methionine and H+, no gene assigned.
- Sulfate [extracellular] + H+ [extracellular] ⇌ Sulfate [cytosol] + H+ [cytosol]. sulfate transport in via proton symport (EC 2.A.53.-.-), no gene assigned.
- Sulfate [extracellular] + 2 Na+ [extracellular] ⇌ Sulfate [cytosol] + 2 Na+ [cytosol]. sulfate transport via sodium symport, no gene assigned.
- L-Tyrosine [extracellular] + H2O [extracellular] + ATP [cytosol] → ADP [cytosol] + Phosphate [cytosol] + H+ [cytosol] + L-Tyrosine [cytosol]. ATP phosphohydrolase (polar-amino-acid-importing) (EC 3.6.3.21), no gene assigned.
- Ca2+ [extracellular] ⇌ Ca2+ [cytosol]. calcium (Ca+2) transport via diffusion (extracellular to periplasm), no gene assigned.
- Deoxycytidine [extracellular] ⇌ Deoxycytidine [cytosol]. deoxycytidine transport via diffusion (extracellular to periplasm), no gene assigned.
- Co2+ [extracellular] + H2O [extracellular] + ATP [cytosol] ⇌ ADP [cytosol] + Phosphate [cytosol] + H+ [cytosol] + Co2+ [cytosol]. Rxnbwi-115367.Ce, no gene assigned.
- 2 NADPH [cytosol] + O2 [cytosol] + 14 H+ [cytosol] → 2 H2O [extracellular] + 2 NADP [cytosol] + 12 H+ [extracellular]. Light_rxn_1, no gene assigned.
- 2 H+ [extracellular] + 2 L-Histidine [extracellular] ⇌ 2 H+ [cytosol] + 2 L-Histidine [cytosol]. Cotransport of L-histidine and H+, no gene assigned.
- L-Valine [extracellular] ⇌ L-Valine [cytosol]. Trans-Rxnbwi-115362.Ce.Maizeexp.Val_Val, no gene assigned.
- Citrulline [extracellular] ⇌ Citrulline [cytosol]. TRANS-RXN-227.cm, no gene assigned.
- BIOT [extracellular] + H2O [extracellular] + ATP [cytosol] → ADP [cytosol] + Phosphate [cytosol] + H+ [cytosol] + BIOT [cytosol]. Biotin ABC transporter, no gene assigned.
- 3 ADP [cytosol] + 3 Phosphate [extracellular] + 14 H+ [extracellular] ⇌ 3 H2O [cytosol] + 3 ATP [cytosol] + 11 H+ [cytosol]. Light_rxn_2, no gene assigned.
- Adenosine [extracellular] ⇌ Adenosine [cytosol]. adenosine transport via diffusion (extracellular to periplasm), no gene assigned.
- PAN [extracellular] ⇌ PAN [cytosol]. Pantothenate transport via diffusion (extracellular to periplasm), no gene assigned.
- 2 L-Leucine [extracellular] + 2 H+ [extracellular] ⇌ 2 H+ [cytosol] + 2 L-Leucine [cytosol]. Cotransport of L-leucine and H+, no gene assigned.
- H2O [cytosol] + ATP [cytosol] + Pyridoxol [extracellular] → ADP [cytosol] + Phosphate [cytosol] + H+ [cytosol] + Pyridoxol [cytosol]. Pyridoxine active transporter, no gene assigned.
- Thyminose [extracellular] + H2O [extracellular] + ATP [cytosol] → ADP [cytosol] + Phosphate [cytosol] + H+ [cytosol] + Thyminose [cytosol]. Monosaccharide-Transporting Atpase (EC 3.6.3.17), no gene assigned.
- Thyminose [extracellular] ⇌ Thyminose [cytosol]. Trans-Rxnavi-26433.Ce.Brachyexp.2-Deoxyribose_2-Deoxyribose, no gene assigned.
- Folate [extracellular] ⇌ Folate [cytosol]. Folate Transport (Plasma Membrane), no gene assigned.
- H2CO3 [extracellular] + H+ [extracellular] ⇌ H+ [cytosol] + H2CO3 [cytosol]. hco3 transport, no gene assigned.
- L-Proline [extracellular] + L-Glutamate [extracellular] ⇌ L-Glutamate [cytosol] + L-Proline [cytosol]. -, no gene assigned.
- 2 L-Phenylalanine [extracellular] + 2 H+ [extracellular] ⇌ 2 L-Phenylalanine [cytosol] + 2 H+ [cytosol]. Cotransport of L-phenylalanine and H+, no gene assigned.
- Mg [extracellular] ⇌ Mg [cytosol]. magnesium transport in/out via permease (no H+) (EC 1.A.35.-.-), no gene assigned.
- Mn2+ [extracellular] + H2O [extracellular] + ATP [cytosol] ⇌ Mn2+ [cytosol] + ADP [cytosol] + Phosphate [cytosol] + H+ [cytosol]. Abc-Type Manganese Permease Complex (EC 3.6.3.35, 3.A.1.15.-, 7.2.2.c), no gene assigned.
- L-Tryptophan [extracellular] ⇌ L-Tryptophan [cytosol]. tryptophan uptake, no gene assigned.
- 2 Cl- [extracellular] + H+ [extracellular] ⇌ H+ [cytosol] + 2 Cl- [cytosol]. Chloride/Proton Antiport, no gene assigned.
- Riboflavin [extracellular] ⇌ Riboflavin [cytosol]. Riboflavin permease, no gene assigned.
- Nicotinamide [extracellular] ⇌ Nicotinamide [cytosol]. Nicotinamide Transport, no gene assigned.
- H+ [extracellular] + L-Asparagine [extracellular] ⇌ H+ [cytosol] + L-Asparagine [cytosol]. Trans-Rxnbwi-115637.Ce.Maizeexp.Asn_Asn, no gene assigned.
- L-Arginine [extracellular] + L-Glutamine [extracellular] ⇌ L-Arginine [cytosol] + L-Glutamine [cytosol]. sodium independent glutamine/arginine exchange, no gene assigned.
- L-Lysine [extracellular] + H+ [extracellular] ⇌ L-Lysine [cytosol] + H+ [cytosol]. L-Lysine Transport Out Via Proton Antiport Reversible, no gene assigned.
- 2 Glycine [extracellular] + 2 H+ [extracellular] ⇌ 2 Glycine [cytosol] + 2 H+ [cytosol]. Cotransport of L-glycine and H+, no gene assigned.
- 2 L-Serine [extracellular] + 2 H+ [extracellular] ⇌ 2 L-Serine [cytosol] + 2 H+ [cytosol]. Cotransport of L-serine and H+, no gene assigned.
- 2 L-Alanine [extracellular] + 2 H+ [extracellular] ⇌ 2 L-Alanine [cytosol] + 2 H+ [cytosol]. Cotransport of L-alanine and H+, no gene assigned.
- L-Isoleucine [extracellular] + Na+ [extracellular] ⇌ L-Isoleucine [cytosol] + Na+ [cytosol]. L-Isoleucine Transport In Via Sodium Symport, no gene assigned.
- D-Glucose [extracellular] ⇌ D-Glucose [cytosol]. glucose transport via diffusion (extracellular to periplasm), no gene assigned.
- L-Aspartate [extracellular] + 2 H+ [extracellular] ⇌ L-Aspartate [cytosol] + 2 H+ [cytosol]. Aspartate transport via proton symport (2 H) (periplasm), no gene assigned.
- 2 H+ [extracellular] + 2 L-Cysteine [extracellular] ⇌ 2 H+ [cytosol] + 2 L-Cysteine [cytosol]. Cotransport of L-cysteine and H+, no gene assigned.
- H+ [extracellular] + L-Threonine [extracellular] ⇌ H+ [cytosol] + L-Threonine [cytosol]. Trans-Rxnbwi-115637.Ce.Maizeexp.Thr_Thr, no gene assigned.